Organism: Sus scrofa

Inferred computationally, by protein orthology, from the curated human pathway; names of forms and residue numbers follow that pathway's proteins.

Steps (the source gives no order):

Reaction 1: CYP3A4 can N-demethylate loperamide
Reaction: O2 + LPAM + NADPH + H+ → H2O + desmethyl loperamide + NADP+
Location: endoplasmic reticulum lumen
Catalysed by: Cytochrome P450 (CYPIIIA4 based) [endoplasmic reticulum membrane], monooxygenase activity
Where:
  LPAM = loperamide
  Cytochrome P450 (CYPIIIA4 based) = any of Homologues of CYP3A4, Homologues of CYP3A7, Homologues of CYP3A5
  Homologues of CYP3A4 = any of CYP3A4 (CYP3A29), CYP3A4 (CYP3A227), CYP3A4 (CYP3A22)
  Homologues of CYP3A7 = any of CYP3A7 (CYP3A29), CYP3A7 (CYP3A227), CYP3A7 (CYP3A22)
  Homologues of CYP3A5 = any of CYP3A5 (CYP3A29), CYP3A5 (CYP3A227), CYP3A5 (CYP3A22)
References, PMID: 15365656

Reaction 2: CYP2F1 dehydrogenates 3-methylindole
Reaction: O2 + 3MI + NADPH + H+ → 3MEIN + H2O + NADP+
Location: endoplasmic reticulum lumen
Catalysed by: Cytochrome P450 (CYP2F1 based) [endoplasmic reticulum membrane], monooxygenase activity
Where:
  3MI = skatole
  3MEIN = 3-methyleneindolenine
  Cytochrome P450 (CYP2F1 based) = any of CYP2F1, CYP2B6 (CYP2B6B), CYP2S1, CYP2A6 (CYP2A19), CYP2E1, CYP2J2 (CYP2J34)
References, PMID: 10383923

Reaction 3: CYP3A4,5 oxidise AFB1 to AFXBO
Reaction: O2 + NADPH + AFB1 + H+ → H2O + AFXBO + NADP+
Location: endoplasmic reticulum lumen
Catalysed by: Cytochrome P450 (CYP3A5 based) [endoplasmic reticulum membrane], monooxygenase activity
Where:
  AFB1 = aflatoxin B1
  AFXBO = aflatoxin B1 exo-8,9-epoxide
  Cytochrome P450 (CYP3A5 based) = any of Homologues of CYP3A5, Homologues of CYP3A4, Homologues of CYP3A7
References, PMID: 15454734, 8975785

Reaction 4: Ethylene oxidized to Ethylene oxide
Reaction: O2 + NADPH + H+ + C2H4 → H2O + EtO + NADP+
Location: endoplasmic reticulum lumen
Catalysed by: CYP1A1 [endoplasmic reticulum membrane], monooxygenase activity
Positive regulators: AHR:TCDD:ARNT [nucleoplasm]
Negative regulators: AHRR:ARNT [nucleoplasm]
Where:
  C2H4 = ethene
  EtO = oxirane
  AHRR:ARNT = complex of ARNT, ARNT2, AHRR
  ARNT, ARNT2 = any of ARNT, ARNT2
  AHR:TCDD:ARNT = complex of AHR:TCDD, ARNT, ARNT2
  AHR:TCDD = complex of TCDD, AHR
  TCDD = 2,3,7,8-tetrachlorodibenzodioxine
References, PMID: 7217086, 12464245
Leads on, in another pathway, to: MGST trimers conjugate GSH with luminal substrates

Reaction 5: Coumarin is 7-hydroxylated by CYP2A13
Reaction: O2 + NADPH + H+ + COUM → H2O + HCOU + NADP+
Location: endoplasmic reticulum lumen
Catalysed by: Cytochrome P450 (CYP2A13 based) [endoplasmic reticulum membrane], coumarin 7-hydroxylase activity
Where:
  COUM = coumarin
  HCOU = umbelliferone
  Cytochrome P450 (CYP2A13 based) = any of CYP2A6 (CYP2A19), CYP2F1, CYP2B6 (CYP2B6B), CYP2E1, CYP2J2 (CYP2J34)
References, PMID: 15196988

Reaction 6: Cyclophosphamide is 4-hydroxylated by CYP2B6
Reaction: CPM + O2 + NADPH + H+ → HCPM + H2O + NADP+
Location: endoplasmic reticulum lumen
Catalysed by: Cytochrome P450 (CYP2B6 based) [endoplasmic reticulum membrane], monooxygenase activity
Where:
  CPM = cyclophosphamide hydrate
  HCPM = 4-hydroxycyclophosphamide
  Cytochrome P450 (CYP2B6 based) = any of CYP2B6 (CYP2B6B), CYP2F1, CYP2E1, CYP2A6 (CYP2A19), CYP2S1, CYP2J2 (CYP2J34)
References, PMID: 12629583

Reaction 7: CYP2D6 4-hydroxylates debrisoquine
Reaction: DSQ + O2 + NADPH + H+ → H2O + HDBQ + NADP+
Location: endoplasmic reticulum lumen
Catalysed by: Cytochrome P450 (CYP2D6 based) [endoplasmic reticulum membrane], oxidoreductase activity, acting on paired donors, with incorporation or reduction of molecular oxygen, reduced flavin or flavoprotein as one donor, and incorporation of one atom of oxygen (EC 1.14.14.1)
Where:
  DSQ = debrisoquin
  HDBQ = 4-hydroxydebrisoquin
  Cytochrome P450 (CYP2D6 based) = any of CYP2D6, CYP2J2 (CYP2J34), CYP2W1, CYP2E1
References, PMID: 14618296, 7903454, 6220203

Reaction 8: O-atom dealkylation of dextromethorphan
Reaction: O2 + NADPH + H+ + DEXM → DEXT + CH2O + H2O + NADP+
Location: endoplasmic reticulum lumen
Catalysed by: Cytochrome P450 (CYP2D6 based) [endoplasmic reticulum membrane], monooxygenase activity
Where:
  DEXM = dextromethorphan [Guide to Pharmacology:6953]
  DEXT = dextrorphan [Guide to Pharmacology:9052]
  CH2O = formaldehyde

Reaction 9: Coumarin is 7-hydroxylated by CYP2A6
Reaction: O2 + NADPH + H+ + COUM → H2O + HCOU + NADP+
Location: endoplasmic reticulum lumen
Catalysed by: Cytochrome P450 (CYP2A3 based) [endoplasmic reticulum membrane], coumarin 7-hydroxylase activity
Where:
  Cytochrome P450 (CYP2A3 based) = any of CYP2A6 (CYP2A19), CYP2F1, CYP2E1
References, PMID: 15665333

Reaction 10: CYP2C18 initiates bioactivation of phenytoin by 4-hydroxylation
Reaction: O2 + Phenytoin + NADPH + H+ → HPHT + H2O + NADP+
Location: endoplasmic reticulum lumen
Catalysed by: Cytochrome P450 (CYP2C18 based) [endoplasmic reticulum membrane], monooxygenase activity
Where:
  HPHT = 4-hydroxyphenytoin
  Cytochrome P450 (CYP2C18 based) = any of Homologues of CYP2C18, CYP2S1
  Homologues of CYP2C18 = any of CYP2C18 (CYP2C297), CYP2C18 (CYP2C293), CYP2C18 (CYP2C49), CYP2C18 (CYP2C301), CYP2C18 (CYP2C42)
References, PMID: 16359177

Reaction 11: CYP3A7 can 6beta-hydroxylate testosterone
Reaction: O2 + NADPH + H+ + TES → 6BHT + H2O + NADP+
Location: endoplasmic reticulum lumen
Catalysed by: Cytochrome P450 (CYP3A7 based) [endoplasmic reticulum membrane], monooxygenase activity
Where:
  TES = testosterone
  6BHT = 6beta-hydroxytestosterone
  Cytochrome P450 (CYP3A7 based) = any of Homologues of CYP3A7, Homologues of CYP3A4, Homologues of CYP3A5
References, PMID: 9644715

Members (sub-pathways included) (22): AHR, AHRR, ARNT, ARNT2, CYP1A1, CYP1A2, CYP2A19, CYP2B6B, CYP2C293, CYP2C297, CYP2C301, CYP2C42, CYP2C49, CYP2D6, CYP2E1, CYP2F1, CYP2J34, CYP2S1, CYP2W1, CYP3A22, CYP3A227, CYP3A29

These steps make up the pathway: Xenobiotics
Reactome R-SSC-211981; GO: xenobiotic metabolic process (GO:0006805)

Part of: Cytochrome P450 - arranged by substrate type
Contains the pathways:
- CYP2E1 reactions
- Aromatic amines can be N-hydroxylated or N-dealkylated by CYP1A2

References, PMID: 12369887, 16584116, 15102545